Organism: Rattus norvegicus (translated from human by orthology)

Regulation collected from pathway and interaction resources:
Foxp3 regulates transcription of [this gene product] [HTRIdb; PMID 20554955]

Target: Grid1
Identifier: Q62640
Protein name: Glutamate receptor ionotropic, delta-1